L-proline biosynthesis in Rhodophyticola porphyridii

Class: Amino-acid biosynthesis. Proteins placed by automatic annotation (unreviewed entries).

Sub-pathway: L-glutamate 5-semialdehyde from L-glutamate
Step 1 of 2: glutamate 5-kinase (EC 2.7.2.11). Genes: proB (D9R08_13940, A0A3L9YEP2)
  L-glutamate + ATP = L-glutamyl 5-phosphate + ADP [RHEA:14877]
Step 2 of 2: glutamate-5-semialdehyde dehydrogenase (EC 1.2.1.41). Genes: proA (D9R08_13945, A0A3L9XXT3)
  L-glutamate 5-semialdehyde + phosphate + NADP(+) = L-glutamyl 5-phosphate + NADPH + H(+) [RHEA:19541]

Sub-pathway: L-proline from L-glutamate 5-semialdehyde
Step 1 of 1: pyrroline-5-carboxylate reductase (EC 1.5.1.2). Genes: proC (D9R08_16590, A0A3L9XX40)
  L-proline + NAD(+) = (S)-1-pyrroline-5-carboxylate + NADH + 2 H(+) [RHEA:14105]
  L-proline + NADP(+) = (S)-1-pyrroline-5-carboxylate + NADPH + 2 H(+) [RHEA:14109]
